Gut microbiome atlas model msp_0402: Phenylalanine, tyrosine and tryptophan biosynthesis
Organism: unclassified Lachnoclostridium (metagenomic species pangenome msp_0402)
18 reactions.
The model file names no subsystems; reactions are grouped by the subsystem or pathway that their identifiers have in BiGG, VMH, KEGG or MetaCyc, so a group may be only a fragment of its pathway.

reaction | equation | compartment | EC | gene rule | PMID
rxn00474: L-Serine hydro-lyase (adding indoleglycerol-phosphate) | L-Serine + indol → H2O + L-Tryptophan | cytosol | 4.2.1.20 | - | -
rxn00490: L-Arogenate hydro-lyase (decarboxylating) | H+ + Pretyrosine → H2O + CO2 + L-Phenylalanine | cytosol | 4.2.1.51, 4.2.1.91 | - | -
rxn01332: Phosphoenolpyruvate:D-erythrose-4-phosphate | H2O + Phosphoenolpyruvate + D-Erythrose4-phosphate → Phosphate + H+ + DAHP | cytosol | 2.5.1.54, 4.1.2.15 | - | -
rxn02212: 2-Dehydro-3-deoxy-D-arabino-heptonate 7-phosphate phosphate-lyase | DAHP → Phosphate + H+ + 5-Dehydroquinate | cytosol | 4.2.3.4, 4.6.1.3 | - | -
rxn02213: 3-Dehydroquinate hydro-lyase | 5-Dehydroquinate → H2O + 3-Dehydroshikimate | cytosol | 4.2.1.10 | - | -
rxn01740: Shikimate:NADP+ 5-oxidoreductase | NADP + Shikimate ⇌ NADPH + H+ + 3-Dehydroshikimate | cytosol | 1.1.1.25, 1.1.1.282 | - | -
rxn01682: (1S,2R)-1-C-(indol-3-yl)glycerol 3-phosphate | Glyceraldehyde3-phosphate + indol → Indoleglycerol phosphate | cytosol | 4.1.2.8, 4.2.1.20 | - | -
rxn01739: ATP:shikimate 3-phosphotransferase | ATP + Shikimate → ADP + 3-phosphoshikimate | cytosol | 2.7.1.71 | - | -
rxn02476: Phosphoenolpyruvate:3-phosphoshikimate | Phosphoenolpyruvate + 3-phosphoshikimate ⇌ Phosphate + H+ + 5-O--1-Carboxyvinyl-3-phosphoshikimate | cytosol | 2.5.1.19 | - | -
rxn01255: 5-O-(1-Carboxyvinyl)-3-phosphoshikimate phosphate-lyase | 5-O--1-Carboxyvinyl-3-phosphoshikimate → Phosphate + H+ + Chorismate | cytosol | 4.2.3.5 | - | -
rxn00726: Chorismate pyruvate-lyase (amino-accepting) | NH3 + Chorismate → H2O + Pyruvate + H+ + Anthranilate | cytosol | 4.1.3.27 | - | -
rxn00791: N-(5-Phospho-D-ribosyl)anthranilate:pyrophosphate | Anthranilate + PRPP → PPi + N-5-phosphoribosyl-anthranilate | cytosol | 2.4.2.18 | - | -
rxn02508: N-(5-Phospho-beta-D-ribosyl)anthranilate ketol-isomerase | N-5-phosphoribosyl-anthranilate ⇌ 1-(2-carboxyphenylamino)-1-deoxyribulose 5-phosphate | cytosol | 5.3.1.24 | - | -
rxn02507: 1-(2-Carboxyphenylamino)-1-deoxy-D-ribulose-5-phosphate | H+ + 1-(2-carboxyphenylamino)-1-deoxyribulose 5-phosphate → H2O + CO2 + Indoleglycerol phosphate | cytosol | 4.1.1.48 | - | -
rxn00727: Chorismate pyruvate-lyase (amino-accepting) | L-Glutamine + Chorismate → Pyruvate + L-Glutamate + H+ + Anthranilate | cytosol | 4.1.3.27 | - | -
rxn01256: Chorismate pyruvatemutase | Chorismate → Prephenate | cytosol | 5.4.99.5 | - | -
rxn01000: Prephenate hydro-lyase (decarboxylating) | H+ + Prephenate → H2O + CO2 + Phenylpyruvate | cytosol | 4.2.1.51, 4.2.1.91 | - | -
rxn01268: Prephenate:NAD+ oxidoreductase(decarboxylating) | NAD + Prephenate → NADH + CO2 + p-hydroxyphenylpyruvate | cytosol | 1.3.1.12, 1.3.1.43, 1.3.1.52 | - | -